Type II secretion/Type IV pili in Candidatus Contubernalis alkalaceticus Z-7904

Genome GCF_022558445.1 (Other_Bacillota); 9 of 27 orthologous groups present.

- FimT, Type IV pilus assembly protein FimT or FimU (COG4970): HUE98_RS17660 (WP_277623666.1, 159 aa)
- GspE, Type II secretion system/type IV pilus assembly ATPase GspE/PulE/PilB (COG2804): HUE98_RS10945 (WP_241420687.1, 563 aa)
- GspF, Type II secretion system/type IV pilus membrane platform protein GspF/PulF/PilC (COG1459): HUE98_RS10940 (WP_241420686.1, 403 aa)
- GspL, Type II secretion system/type IV pilus alignment protein GspL/PulL/PilM (COG4972): HUE98_RS10930 (WP_241420684.1, 329 aa)
- GspO, Type II secretion system/type IV prepilin peptidase GspO/PulO/PilD (COG1989): HUE98_RS10935 (WP_241420685.1, 249 aa)
- GspO, Type II secretion system/type IV prepilin peptidase GspO/PulO/PilD (COG2165): HUE98_RS10915 (WP_241420681.1, 141 aa)
- PulJ, Type II secretion system protein PulJ/XcpW (COG4795): HUE98_RS10910 (WP_241420680.1, 152 aa)
- PilF, Type IV pilus assembly pilotin PilF, contains TPR repeats (COG3063): HUE98_RS02755 (WP_241422360.1, 618 aa), HUE98_RS02925 (WP_241422393.1, 658 aa)
- PilT, Type IV pilus retraction ATPase PilT/PilU (COG2805): HUE98_RS10960 (WP_241420689.1, 345 aa)
Not found in this genome: EpsS (COG6003), GspC (COG3031), GspD (COG1450), GspM (COG3166), GspN (COG6001), GspS (COG6002), ComE (COG4796), PilO (COG3167), FimV (COG3170), PilA (COG4969), PilE (COG4968), PilJ (COG6004), PilV (COG4967), PilW (COG4966), PilX (COG4726), PilY1 (COG3419), PilX2 (COG6006), PilY2 (COG6005)
